EMBL GEMs Lutibacter profundi LP1: Alanine and Aspartate Metabolism
Organism: Lutibacter profundi LP1
7 reactions and 12 genes.
The model file names no subsystems; reactions are grouped by the subsystem or pathway that their identifiers have in BiGG, VMH, KEGG or MetaCyc, so a group may be only a fragment of its pathway.

- L-Alanine <=> D-Alanine in the cytosol. Alanine racemase (EC 5.1.1.1), encoded by WP_068211570.1.
- D-Alanine + FAD + H2O => FADH2 + Ammonium + Pyruvate in the cytosol. D-Amino acid dehydrogenase (EC 1.4.99.1), encoded by WP_068207244.1.
- 2-Oxoglutarate + L-Alanine <=> L-Glutamate + Pyruvate in the cytosol. L-alanine transaminase (EC 2.6.1.2), encoded by WP_068206267.1.
- 2-Oxoglutarate + L-Aspartate <=> L-Glutamate + Oxaloacetate in the cytosol. Aspartate transaminase (EC 2.6.1.1), encoded by WP_068206267.1 or WP_068207391.1 or WP_068209318.1 or WP_068210758.1 or WP_068211510.1.
- L-Asparagine + H2O => L-Aspartate + Ammonium in the periplasm. L-asparaginase (EC 3.5.1.38), encoded by WP_068209722.1.
- L-Asparagine + H2O => L-Aspartate + Ammonium in the cytosol. L-asparaginase (EC 3.5.1.38), encoded by WP_068209722.1 or WP_068211256.1.
- L-Aspartate + ATP + L-Glutamine + H2O => AMP + L-Asparagine + L-Glutamate + H+ + Diphosphate in the cytosol. Asparagine synthase (glutamine-hydrolysing) (EC 6.3.5.4), encoded by WP_068208306.1 or WP_068210497.1 or WP_068210626.1.

Genes: WP_068211570.1, WP_068206267.1, WP_068209722.1, WP_068211256.1, WP_068208306.1, WP_068210497.1, WP_068210626.1, WP_068207391.1, WP_068209318.1, WP_068210758.1, WP_068211510.1, WP_068207244.1